Organism: Bythopirellula goksoeyrii. Proteins placed by automatic annotation (unreviewed entries).

Sub-pathway: FAD from FMN
Step 1 of 1: FAD synthase (EC 2.7.7.2); riboflavin kinase (EC 2.7.1.26). Genes: ribF (Pr1d_04080, A0A5B9Q294)
  FMN + ATP + H(+) = FAD + diphosphate [RHEA:17237]
  riboflavin + ATP = FMN + ADP + H(+) [RHEA:14357]

Pathway: FAD biosynthesis (cofactor biosynthesis) in Bythopirellula goksoeyrii.
